AGORA2 Enterococcus faecalis ERR2221314: Squalene and cholesterol synthesis
Organism: Enterococcus faecalis ERR2221314
5 reactions and 5 genes.

- CoA + H+ + Hydroxymethylglutaryl-CoA ⇌ Acetoacetyl-CoA + Acetyl-CoA + H2O in the cytosol. Hydroxymethylglutaryl CoA synthase (EC 2.3.3.10), encoded by ERR2221314.contigs.RAST.CDS.1504.
- ATP + (R)-mevalonate → (R)-5-phosphonatomevalonate(3-) + ADP + H+ in the cytosol. Mevalonate Kinase (ATP) Cytosol, encoded by ERR2221314.contigs.RAST.CDS.629.
- (R)-5-phosphonatomevalonate(3-) + ATP → (R)-5-Diphosphomevalonate + ADP in the cytosol. Phosphomevalonate Kinase, Cytosol, encoded by ERR2221314.contigs.RAST.CDS.627.
- (R)-5-Diphosphomevalonate + ATP → ADP + CO2 + Isopentenyl diphosphate + phosphate in the cytosol. Diphosphomevalonate Decarboxylase, Cytosol, encoded by ERR2221314.contigs.RAST.CDS.628.
- Isopentenyl diphosphate ⇌ Dimethylallyl diphosphate in the cytosol. Isopentenyl-Diphosphate D-Isomerase (EC 5.3.3.2), encoded by ERR2221314.contigs.RAST.CDS.626.